Zeatin biosynthesis in Bipolaris sorokiniana
Subsystem of Bipolaris sorokiniana Step 82 post secure gene annotations (JorgeAEP/JorgeEspejel_MasterThesis), a genome-scale metabolic model of Bipolaris sorokiniana. It holds 4 reactions and 1 gene.

1. delta2-isopentenyl-diphosphate:tRNA isopentenyltransferase, EC 2.5.1.75
   Dimethylallyl diphosphate + tRNA adenine ⇌ Diphosphate + tRNA containing 6-isopentenyladenosine  (cytosol)
   Genes: COCSADRAFT_176249
   Note: Included by getKEGGModelForOrganism (using HMMs)

2. 2-isopentenyl-diphosphate:AMP delta2-isopentenyltransferase, EC 2.5.1.27
   AMP + Dimethylallyl diphosphate ⇌ Diphosphate + N6-(delta2-Isopentenyl)-adenosine 5'-monophosphate  (cytosol)
   Genes: COCSADRAFT_176249
   Note: Included by getKEGGModelForOrganism (using HMMs)

3. 2-isopentenyl-diphosphate:ATP delta2-isopentenyltransferase;, EC 2.5.1.112
   ATP + Dimethylallyl diphosphate ⇌ Diphosphate + Isopentenyladenosine-5'-triphosphate  (cytosol)
   Genes: COCSADRAFT_176249
   Note: Included by getKEGGModelForOrganism (using HMMs)

4. 2-isopentenyl-diphosphate:ADP delta2-isopentenyltransferase;, EC 2.5.1.112
   ADP + Dimethylallyl diphosphate → Diphosphate + Isopentenyladenosine-5'-diphosphate  (cytosol)
   Genes: COCSADRAFT_176249
   Note: Included by getKEGGModelForOrganism (using HMMs)